L-phenylalanine biosynthesis in Flavobacterium johnsoniae

Class: Amino-acid biosynthesis. Proteins placed by automatic annotation (unreviewed entries).

Sub-pathway: phenylpyruvate from prephenate
Step 1 of 1: prephenate dehydratase (EC 4.2.1.51). Genes: BKM63_03940 (A0A1J7CUR3)
  prephenate + H(+) = 3-phenylpyruvate + CO2 + H2O [RHEA:21648]
